Pathway: Sulfur relay system - Paraperibacillus marinus
KEGG pathway pmaf04122
Organism: Paraperibacillus marinus (Prokaryotes > Bacteria > Bacilli > Paraperibacillus)
Genes are placed on KEGG's reference pathway by orthology. The organism may not use every step.
Only part of this genome's gene assignments is listed here.
Class: Genetic Information Processing > Folding, sorting and degradation

Genes
  mnmA (V1498_06020): tRNA-uridine 2-sulfurtransferase [K00566; EC 2.8.1.13]
  thiI (V1498_04960): tRNA uracil 4-sulfurtransferase [K03151; EC 2.8.1.4]
  moaD (V1498_21375): sulfur-carrier protein [K03636]
  moaC (V1498_01555): cyclic pyranopterin monophosphate synthase [K03637; EC 4.6.1.17]
  moaA (V1498_16505): GTP 3',8-cyclase [K03639; EC 4.1.99.22]
